superpathway of purine nucleotides de novo biosynthesis I

Organism: Brassica oleracea var. capitata
Source: Boleracea_capitataCyc enzyme list, placed on PMN pathways by enzyme name (computationally predicted pathway/genome database)

Identifier: PWY-841
Synonyms: purine biosynthesis 2
Pathway class: Purine Nucleotide De Novo Biosynthesis
Sub-pathways: guanosine deoxyribonucleotides de novo biosynthesis I; guanosine ribonucleotides de novo biosynthesis; adenosine ribonucleotides de novo biosynthesis; inosine-5'-phosphate biosynthesis II; 5-aminoimidazole ribonucleotide biosynthesis I
Linked pathways: glycine -> glycine biosynthesis I
Evidence in the reference record: computational

Summary (from the reference record of this pathway):
Purine nucleotides participate in many aspects of cellular metabolism including the structure of DNA and RNA, serving as enzyme cofactors, functioning in cellular signaling, acting as phosphate group donors, and generating cellular energy. Maintenance of the proper balance of intracellular pools of these nucleotides is critical to normal function. This occurs through a combination of de novo biosynthesis and salvage pathways for pre-existing purine bases, nucleosides and nucleotides. The de novo biosynthetic pathway for purine nucleotides is highly conserved among organisms, but its regulation and the organization of the genes encoding the enzymes vary. This fourteen step pathway contains ten steps that branch at IMP to form AMP and GMP, each in two steps. Regulation of the pathway has been well studied in microbes such as Escherichia coli, Bacillus subtilis and Saccharomyces cerevisiae, but little is known about its regulation in higher eukaryotes (metazoa and plants [PMID 8938402]). The pathway appears to vary in archaea [PMID 9150241]. Some organisms, such as the mycoplasmas, do not biosynthesize purine and pyrimidine bases de novo and must rely on salvage pathways [PMID 11737647]. In Saccharomyces cerevisiae regulation of the pathway occurs at both the enzyme level as shown in this pathway, and at the genetic level. For example, at the genetic level positive-acting regulatory proteins Bas1 and Pho2 and biosynthetic intermediates 5'-phosphoribosyl-4-(N-succinocarboxamide)-5-aminoimidazole and/or 5-amino-1-(5-phospho-D-ribosyl)imidazole-4-carboxamide are required to derepress ADE gene expression. Reviewed in [PMID 17052198] and [PMID 1574589].

Steps:
[5-aminoimidazole ribonucleotide biosynthesis I]
1. 5-phospho-α-D-ribose 1-diphosphate + L-glutamine + H2O => 5-phospho-β-D-ribosylamine + diphosphate + L-glutamate (EC 2.4.2.14; PRPPAMIDOTRANS-RXN)
   enzyme: amidophosphoribosyltransferase, encoded by Bol031840, Bol013690, Bol028786
2. 5-phospho-β-D-ribosylamine + ATP + glycine => H+ + ADP + phosphate + N1-(5-phospho-β-D-ribosyl)glycinamide (EC 6.3.4.13; GLYRIBONUCSYN-RXN)
   no enzyme is linked to this step in the database
3. an N10-formyltetrahydrofolate + N1-(5-phospho-β-D-ribosyl)glycinamide => a tetrahydrofolate + N2-formyl-N1-(5-phospho-β-D-ribosyl)glycinamide + H+ (EC 2.1.2.2; GART-RXN)
   no enzyme is linked to this step in the database
4. ATP + N2-formyl-N1-(5-phospho-β-D-ribosyl)glycinamide + L-glutamine + H2O => H+ + L-glutamate + ADP + phosphate + 2-(formamido)-N1-(5-phospho-β-D-ribosyl)acetamidine (EC 6.3.5.3; FGAMSYN-RXN)
   enzyme: phosphoribosylformylglycinamide synthetase, encoded by Bol039959, Bol026185
5. ATP + 2-(formamido)-N1-(5-phospho-β-D-ribosyl)acetamidine => H+ + ADP + phosphate + 5-amino-1-(5-phospho-β-D-ribosyl)imidazole (EC 6.3.3.1; AIRS-RXN)
   enzyme: phosphoribosylformylglycinamide cyclo-ligase, encoded by Bol028653, Bol008647
[inosine-5'-phosphate biosynthesis II]
6. 5-amino-1-(5-phospho-β-D-ribosyl)imidazole + CO2 <=> 2 H+ + 5-amino-1-(5-phospho-D-ribosyl)imidazole-4-carboxylate (EC 4.1.1.21; AIRCARBOXY-RXN)
   enzyme: phosphoribosylaminoimidazole carboxylase, encoded by Bol025167, Bol011034, Bol025250, Bol005534, Bol038924
7. ATP + 5-amino-1-(5-phospho-D-ribosyl)imidazole-4-carboxylate + L-aspartate => H+ + ADP + phosphate + 5'-phosphoribosyl-4-(N-succinocarboxamide)-5-aminoimidazole (EC 6.3.2.6; SAICARSYN-RXN)
   enzyme: phosphoribosylaminoimidazole-succinocarboxamide synthase, encoded by Bol026633, Bol018805
8. 5'-phosphoribosyl-4-(N-succinocarboxamide)-5-aminoimidazole => fumarate + 5-amino-1-(5-phospho-D-ribosyl)imidazole-4-carboxamide (EC 4.3.2.2; AICARSYN-RXN)
   enzyme: 5'-phosphoribosyl-4-(N-succinocarboxamide)-5-aminoimidazole lyase, encoded by Bol029919, Bol022820, Bol024434, Bol009419
9. an N10-formyltetrahydrofolate + 5-amino-1-(5-phospho-D-ribosyl)imidazole-4-carboxamide => a tetrahydrofolate + 5-formamido-1-(5-phospho-D-ribosyl)-imidazole-4-carboxamide (EC 2.1.2.3; AICARTRANSFORM-RXN)
   enzyme: AICAR transformylase, encoded by Bol027408, Bol037826, Bol024975, Bol017237, Bol043692, Bol024180
10. 5-formamido-1-(5-phospho-D-ribosyl)-imidazole-4-carboxamide => IMP + H2O (EC 3.5.4.10; IMPCYCLOHYDROLASE-RXN)
   enzyme: IMP cyclohydrolase, encoded by Bol027408, Bol037826, Bol024975, Bol017237, Bol043692, Bol024180
[guanosine ribonucleotides de novo biosynthesis]
11. IMP + H2O + NAD+ <=> XMP + NADH + H+ (EC 1.1.1.205; IMP-DEHYDROG-RXN)
   enzyme: inosine 5'-monophosphate dehydrogenase, encoded by Bol038212, Bol038541
12. XMP + H2O + L-glutamine + ATP => 2 H+ + L-glutamate + GMP + diphosphate + AMP (EC 6.3.5.2; GMP-SYN-GLUT-RXN)
   no enzyme is linked to this step in the database
13. ATP + GMP <=> ADP + GDP (EC 2.7.4.8; GUANYL-KIN-RXN)
   enzyme: guanylate kinase, encoded by Bol011047, Bol045505, Bol007593
14. ATP + GDP => ADP + GTP (EC 2.7.4.6; GDPKIN-RXN)
   no enzyme is linked to this step in the database
[guanosine deoxyribonucleotides de novo biosynthesis I]
15. GDP + a reduced thioredoxin => dGDP + an oxidized thioredoxin + H2O (EC 1.17.4.1; GDPREDUCT-RXN)
   enzyme: ribonucleoside-diphosphate reductase, encoded by Bol044451, Bol009760, Bol021856, Bol037297, Bol008559, Bol008558, Bol016022, Bol043383, Bol043382, Bol031137, Bol006307, Bol042856, Bol028728
16. ATP + dGDP => ADP + dGTP (EC 2.7.4.6; DGDPKIN-RXN)
   no enzyme is linked to this step in the database
[adenosine ribonucleotides de novo biosynthesis]
17. L-aspartate + IMP + GTP => adenylosuccinate + phosphate + GDP + 2 H+ (EC 6.3.4.4; ADENYLOSUCCINATE-SYNTHASE-RXN)
   enzyme: adenylosuccinate synthetase, encoded by Bol044448, Bol011044, Bol007596
18. adenylosuccinate => AMP + fumarate (EC 4.3.2.2; AMPSYN-RXN)
   enzyme: adenylosuccinate lyase, encoded by Bol029919, Bol022820, Bol024434, Bol009419
19. ATP + AMP <=> 2 ADP (EC 2.7.4.3; ADENYL-KIN-RXN)
   enzyme: adenylate kinase, encoded by Bol016261, Bol025214, Bol027018, Bol015087, Bol025880, Bol005556, Bol010736, Bol017229, Bol032300, Bol043065, Bol019382, Bol016184
[adenosine deoxyribonucleotides de novo biosynthesis I]
20. ADP + a reduced thioredoxin => dADP + an oxidized thioredoxin + H2O (EC 1.17.4.1; ADPREDUCT-RXN)
21. ATP + dADP => ADP + dATP (EC 2.7.4.6; DADPKIN-RXN)
   no enzyme is linked to this step in the database

Genes (57): Bol031840, Bol013690, Bol028786, Bol039959, Bol026185, Bol028653, Bol008647, Bol025167, Bol011034, Bol025250, Bol005534, Bol038924, Bol026633, Bol018805, Bol029919, Bol022820, Bol024434, Bol009419, Bol027408, Bol037826, Bol024975, Bol017237, Bol043692, Bol024180, Bol038212, Bol038541, Bol011047, Bol045505, Bol007593, Bol044451, Bol009760, Bol021856, Bol037297, Bol008559, Bol008558, Bol016022, Bol043383, Bol043382, Bol031137, Bol006307, Bol042856, Bol028728, Bol044448, Bol011044, Bol007596, Bol016261, Bol025214, Bol027018, Bol015087, Bol025880, Bol005556, Bol010736, Bol017229, Bol032300, Bol043065, Bol019382, Bol016184
